Protein lipoylation via endogenous pathway in Spirochaeta africana DSM 8902

Class: Protein modification. Proteins placed by automatic annotation (unreviewed entries).

Sub-pathway: protein N(6)-(lipoyl)lysine from octanoyl-[acyl-carrier-protein]
Step 2 of 2: lipoyl synthase (EC 2.8.1.8). Genes: lipA (Spiaf_1743, H9UJV7)
  [[Fe-S] cluster scaffold protein carrying a second [4Fe-4S](2+) cluster] + N(6)-octanoyl-L-lysyl-[protein] + 2 oxidized [2Fe-2S]-[ferredoxin] + 2 S-adenosyl-L-methionine + 4 H(+) = [[Fe-S] cluster scaffold protein] + N(6)-[(R)-dihydrolipoyl]-L-lysyl-[protein] + 4 Fe(3+) + 2 hydrogen sulfide + 2 5'-deoxyadenosine + 2 L-methionine + 2 reduced [2Fe-2S]-[ferredoxin] [RHEA:16585]
